MapMan bin: Protein homeostasis > protein quality control > Hsp90 chaperone system > Hsp90-co-chaperone (P23)
Species: Glycine max
Database: MapMan bin assignment (PLAZA 5.0)
Identifier: 19.1.6.2
Parent bin: Protein homeostasis > protein quality control > Hsp90 chaperone system

Genes assigned to this bin (6):
- LOC100499842 (alpha-crystallin-Hsps_p23-like domain-containing protein)
- LOC100527476 (uncharacterized LOC100527476)
- LOC100527783 (uncharacterized LOC100527783)
- LOC100796372 (uncharacterized LOC100796372)
- LOC100798465 (co-chaperone protein p23-1)
- LOC100819939 (co-chaperone protein p23-2)
